Lipid metabolism > phytosterol biosynthesis > phytosterol C4-demethylation complex > methylsterol monooxygenase component SMO2
Petunia axillaris, MapMan bin assignment (PLAZA 5.0)

Identifier: 5.5.2.2
Parent bin: Lipid metabolism > phytosterol biosynthesis > phytosterol C4-demethylation complex

Genes assigned to this bin (2):
- Peaxi162Scf00481g00049
- Peaxi162Scf00265g00412
